Glutathione metabolism in Hericium alpestre

Class: Sulfur metabolism. Proteins placed by automatic annotation (unreviewed entries).

Member: glutathione gamma-glutamate hydrolase (EC 3.4.19.13); gamma-glutamyltransferase (EC 2.3.2.2). Genes: EWM64_g5458 (A0A4Y9ZX01)
  glutathione + H2O = L-cysteinylglycine + L-glutamate [RHEA:28807]
  an S-substituted glutathione + H2O = an S-substituted L-cysteinylglycine + L-glutamate [RHEA:59468]
  an N-terminal (5-L-glutamyl)-[peptide] + an alpha-amino acid = 5-L-glutamyl amino acid + an N-terminal L-alpha-aminoacyl-[peptide] [RHEA:23904]
